Solute transport > primary active transport > V-type ATPase complex > peripheral V1 subcomplex > subunit E
Carica papaya, MapMan bin assignment (PLAZA 5.0)

Identifier: 24.1.1.2.5
Parent bin: Solute transport > primary active transport > V-type ATPase complex > peripheral V1 subcomplex

Genes assigned to this bin (2):
- Cpa.g.sc122.22
- Cpa.g.sc72.58
